Organism: Thiothrix nivea DSM 5205. Proteins placed by automatic annotation (unreviewed entries).

Sub-pathway: L-seryl-tRNA(Sec) from L-serine and tRNA(Sec)
Step 1 of 1: serine--tRNA ligase (EC 6.1.1.11). Genes: serS (Thini_0598, A0A656HCQ8)
  tRNA(Ser) + L-serine + ATP = L-seryl-tRNA(Ser) + AMP + diphosphate + H(+) [RHEA:12292]
  tRNA(Sec) + L-serine + ATP = L-seryl-tRNA(Sec) + AMP + diphosphate + H(+) [RHEA:42580]

Pathway: selenocysteinyl-tRNA(Sec) biosynthesis (aminoacyl-trna biosynthesis) in Thiothrix nivea DSM 5205.
